Organism: Citrus sinensis. Proteins placed by automatic annotation (unreviewed entries).

Member: cytochrome-c oxidase (EC 7.1.1.9). Genes: cox1 (A0A2R4LW51)
  4 Fe(II)-[cytochrome c] + O2 + 8 H(+)(in) = 4 Fe(III)-[cytochrome c] + 2 H2O + 4 H(+)(out) [RHEA:11436]

Pathway: oxidative phosphorylation (energy metabolism) in Citrus sinensis.
